# Lysine biosynthesis - Acetobacter ascendens
KEGG pathway aasc00300
Organism: Acetobacter ascendens (Prokaryotes > Bacteria > Alphaproteobacteria > Acetobacter)
The steps and any description are KEGG's general ones. This genome's genes are matched to them by orthology.
Class: Metabolism > Amino acid metabolism

[Lysine biosynthesis, succinyl-DAP pathway, aspartate => lysine (module M00016, complete in this genome)]
1) L-Aspartate => 4-Phospho-L-aspartate. ATP + L-Aspartate <=> ADP + 4-Phospho-L-aspartate (R00480, EC 2.7.2.4). Catalysed by aspartate kinase: A4S02_03590.
2) 4-Phospho-L-aspartate => L-Aspartate 4-semialdehyde. L-Aspartate 4-semialdehyde + Orthophosphate + NADP+ <=> 4-Phospho-L-aspartate + NADPH + H+ (R02291, EC 1.2.1.11). Catalysed by aspartate-semialdehyde dehydrogenase: A4S02_12345.
3) L-Aspartate 4-semialdehyde => (2S,4S)-4-Hydroxy-2,3,4,5-tetrahydrodipicolinate. L-Aspartate 4-semialdehyde + Pyruvate <=> (2S,4S)-4-Hydroxy-2,3,4,5-tetrahydrodipicolinate + H2O (R10147, EC 4.3.3.7). Catalysed by 4-hydroxy-tetrahydrodipicolinate synthase: A4S02_03875.
4) (2S,4S)-4-Hydroxy-2,3,4,5-tetrahydrodipicolinate => 2,3,4,5-Tetrahydrodipicolinate. 2,3,4,5-Tetrahydrodipicolinate + NAD+ + H2O <=> (2S,4S)-4-Hydroxy-2,3,4,5-tetrahydrodipicolinate + NADH + H+ (R04198, EC 1.17.1.8). Catalysed by 4-hydroxy-tetrahydrodipicolinate reductase: A4S02_11125. Alternatively: 2,3,4,5-Tetrahydrodipicolinate + NADP+ + H2O <=> (2S,4S)-4-Hydroxy-2,3,4,5-tetrahydrodipicolinate + NADPH + H+ (R04199, EC 1.17.1.8). Catalysed by 4-hydroxy-tetrahydrodipicolinate reductase: A4S02_11125.
5) 2,3,4,5-Tetrahydrodipicolinate => N-Succinyl-2-L-amino-6-oxoheptanedioate. Succinyl-CoA + 2,3,4,5-Tetrahydrodipicolinate + H2O <=> CoA + N-Succinyl-2-L-amino-6-oxoheptanedioate (R04365, EC 2.3.1.117). Catalysed by 2,3,4,5-tetrahydropyridine-2,6-dicarboxylate N-succinyltransferase: A4S02_01360.
6) N-Succinyl-2-L-amino-6-oxoheptanedioate <=> N-Succinyl-LL-2,6-diaminoheptanedioate. N-Succinyl-LL-2,6-diaminoheptanedioate + 2-Oxoglutarate <=> N-Succinyl-2-L-amino-6-oxoheptanedioate + L-Glutamate (R04475, EC 2.6.1.17). Catalysed by acetylornithine/N-succinyldiaminopimelate aminotransferase: A4S02_01695; N-succinyldiaminopimelate aminotransferase: A4S02_01135.
7) N-Succinyl-LL-2,6-diaminoheptanedioate => LL-2,6-Diaminoheptanedioate. N-Succinyl-LL-2,6-diaminoheptanedioate + H2O <=> Succinate + LL-2,6-Diaminoheptanedioate (R02734, EC 3.5.1.18). Catalysed by succinyl-diaminopimelate desuccinylase: A4S02_01365.
8) LL-2,6-Diaminoheptanedioate <=> meso-2,6-Diaminoheptanedioate (R02735, EC 5.1.1.7). Catalysed by diaminopimelate epimerase: A4S02_13515.
9) meso-2,6-Diaminoheptanedioate => L-Lysine. meso-2,6-Diaminoheptanedioate <=> L-Lysine + CO2 (R00451, EC 4.1.1.20). Catalysed by diaminopimelate decarboxylase: A4S02_02265.

[Further reactions]
- meso-2,6-Diaminoheptanedioate => UDP-N-acetylmuramoyl-L-alanyl-gamma-D-glutamyl-meso-2,6-diaminopimelate. ATP + UDP-N-acetylmuramoyl-L-alanyl-D-glutamate + meso-2,6-Diaminoheptanedioate <=> ADP + Orthophosphate + UDP-N-acetylmuramoyl-L-alanyl-gamma-D-glutamyl-meso-2,6-diaminopimelate (R02788, EC 6.3.2.13). Catalysed by UDP-N-acetylmuramoyl-L-alanyl-D-glutamate--2,6-diaminopimelate ligase: A4S02_07605.
- UDP-N-acetylmuramoyl-L-alanyl-gamma-D-glutamyl-meso-2,6-diaminopimelate => UDP-N-acetylmuramoyl-L-alanyl-D-glutamyl-6-carboxy-L-lysyl-D-alanyl-D-alanine. ATP + UDP-N-acetylmuramoyl-L-alanyl-gamma-D-glutamyl-meso-2,6-diaminopimelate + D-Alanyl-D-alanine <=> ADP + Orthophosphate + UDP-N-acetylmuramoyl-L-alanyl-D-glutamyl-6-carboxy-L-lysyl-D-alanyl-D-alanine (R04617, EC 6.3.2.10). Catalysed by UDP-N-acetylmuramoyl-tripeptide--D-alanyl-D-alanine ligase: A4S02_07610.
- L-Homoserine <=> L-Aspartate 4-semialdehyde. L-Homoserine + NAD+ <=> L-Aspartate 4-semialdehyde + NADH + H+ (R01773, EC 1.1.1.3). Catalysed by homoserine dehydrogenase: A4S02_08875.
- L-Homoserine <=> L-Aspartate 4-semialdehyde. L-Homoserine + NADP+ <=> L-Aspartate 4-semialdehyde + NADPH + H+ (R01775, EC 1.1.1.3). Catalysed by homoserine dehydrogenase: A4S02_08875.

[Modules complete in this genome]
- Lysine biosynthesis, succinyl-DAP pathway, aspartate => lysine (M00016)
